D-alanine biosynthesis in Anoxybacillus tengchongensis

Class: Amino-acid biosynthesis. Proteins placed by automatic annotation (unreviewed entries).

Sub-pathway: D-alanine from L-alanine
Step 1 of 1: alanine racemase (EC 5.1.1.1). Genes: HNQ82_002686 (A0A7W9YVD9)
  L-alanine = D-alanine [RHEA:20249]
